Chromatin organisation > DNA methylation > RNA-independent DNA methylation > BAH-PHD-CPL chromatin silencing regulator complex
Manihot esculenta, MapMan bin assignment (MapMan store resource 540)

Identifier: 12.5.2.7
Parent bin: Chromatin organisation > DNA methylation > RNA-independent DNA methylation
Child terms with annotated genes: Chromatin organisation > DNA methylation > RNA-independent DNA methylation > BAH-PHD-CPL chromatin silencing regulator complex > regulatory component (AIPP3) (2); Chromatin organisation > DNA methylation > RNA-independent DNA methylation > BAH-PHD-CPL chromatin silencing regulator complex > regulatory component (AIPP2) (2); Chromatin organisation > DNA methylation > RNA-independent DNA methylation > BAH-PHD-CPL chromatin silencing regulator complex > phosphatase component (CPL) (3)

Chromatin organisation > DNA methylation > RNA-independent DNA methylation > BAH-PHD-CPL chromatin silencing regulator complex > regulatory component (AIPP3) (2):
LOC110604214 LOC110627697

Chromatin organisation > DNA methylation > RNA-independent DNA methylation > BAH-PHD-CPL chromatin silencing regulator complex > regulatory component (AIPP2) (2):
- LOC110620856 (uncharacterized LOC110620856)
- LOC110622611 (uncharacterized LOC110622611)

Chromatin organisation > DNA methylation > RNA-independent DNA methylation > BAH-PHD-CPL chromatin silencing regulator complex > phosphatase component (CPL) (3):
- LOC110603401 (RNA polymerase II C-terminal domain phosphatase-like 1)
- LOC110605048 (RNA polymerase II C-terminal domain phosphatase-like 1)
- LOC110622610 (RNA polymerase II C-terminal domain phosphatase-like 2)
